# Protein export - Planctellipticum variicoloris
KEGG pathway pvar03060
Organism: Planctellipticum variicoloris (Prokaryotes > Bacteria > Planctomycetota > Planctellipticum)
The steps and any description are KEGG's general ones. This genome's genes are matched to them by orthology.
Class: Genetic Information Processing > Folding, sorting and degradation

[Genes]
* secY (SH412_000890): preprotein translocase subunit SecY [K03076]
* secG (SH412_004172): preprotein translocase subunit SecG [K03075]
* secD (SH412_001715): protein translocase subunit SecD [K03072]
* yajC (SH412_001714): preprotein translocase subunit YajC [K03210]
* SH412_001513: YidC/Oxa1 family insertase periplasmic-domain containing protein [K03217]
* secA (SH412_005033): preprotein translocase subunit SecA [K03070; EC 7.4.2.8]
* ffh (SH412_005284): signal recognition particle protein [K03106; EC 3.6.5.4]
* ftsY (SH412_001029): signal recognition particle-docking protein FtsY [K03110]
* arsA (SH412_001393): arsenical pump-driving ATPase [K01551; EC 7.3.2.7, 7.3.-.-]
* arsA (SH412_002992): arsenical pump-driving ATPase [K01551; EC 7.3.2.7, 7.3.-.-]
* SH412_000801: twin-arginine translocase TatA/TatE family subunit [K03116]
* SH412_000802: twin-arginine translocase TatA/TatE family subunit [K03116]
* tatC (SH412_001021): twin-arginine translocase subunit TatC [K03118]
* lepB (SH412_002493): signal peptidase I [K03100; EC 3.4.21.89]
* lspA (SH412_004968): signal peptidase II [K03101; EC 3.4.23.36]
